GMP biosynthesis in Methylobacterium soli

Class: Purine metabolism. Proteins placed by automatic annotation (unreviewed entries).

Sub-pathway: GMP from XMP (L-Gln route)
Step 1 of 1: GMP synthase (glutamine-hydrolyzing) (EC 6.3.5.2). Genes: guaA (F6X53_01715, A0A6L3T8P7)
  XMP + L-glutamine + ATP + H2O = GMP + L-glutamate + AMP + diphosphate + 2 H(+) [RHEA:11680]
